Pathway: PI3K-Akt signaling pathway - Vulpes vulpes (red fox)
KEGG pathway vvp04151
Organism: Vulpes vulpes (red fox) (Eukaryotes > Animals > Mammals > Carnivora)
Derived from the reference map by orthology, which does not show that the pathway is active here.
Class: Environmental Information Processing > Signal transduction

The phosphatidylinositol 3' -kinase(PI3K)-Akt signaling pathway is activated by many types of cellular stimuli or toxic insults and regulates fundamental cellular functions such as transcription, translation, proliferation, growth, and survival. The binding of growth factors to their receptor tyrosine kinase (RTK) or G protein-coupled receptors (GPCR) stimulates class Ia and Ib PI3K isoforms, respectively. PI3K catalyzes the production of phosphatidylinositol-3,4,5-triphosphate (PIP3) at the cell membrane. PIP3 in turn serves as a second messenger that helps to activate Akt. Once active, Akt can control key cellular processes by phosphorylating substrates involved in apoptosis, protein synthesis, metabolism, and cell cycle.

Interactions and regulation (reference wiring, genes placed by orthology)
- Key: -> activation, -| inhibition, => induced expression, =| repressed expression, --- binding, -+- dissociation, ..> indirect effect, -/- lost interaction, ... state change.
- STK11 -> PRKAA2/PRKAA1
- PRKAA2/PRKAA1 -> the complex of TSC2 + TSC1
- the complex of TSC2 + TSC1 -| RHEB
- RHEB -> the complex of RPTOR + MTOR + MLST8
- the complex of RPTOR + MTOR + MLST8 -| EIF4EBP1 (phosphorylation)
- EIF4EBP1 -| EIF4E2 group (EIF4E2, EIF4E1B, EIF4E, 112916519 [EIF4E], 112928517 [EIF4E])
- AMP -> PRKAA2/PRKAA1
- DDIT4 -> the complex of TSC2 + TSC1 (indirect effect)
- MTOR -> RPS6KB1/RPS6KB2 (phosphorylation)
- RPS6KB1/RPS6KB2 -> EIF4B; RPS6/112925882 [RP-S6e] (phosphorylation)
- EGF group (EGF, EREG, AREG, FGF1, FGF2, FGF20, FGF16, FGF8, FGF6, FGF9, FGF5, FGF7, FGF3, FGF4, FGF17, FGF18, FGF10, FGF19, FGF21, FGF23, NGF, BDNF, NTF3, NTF4, INS, IGF1, IGF2, PDGFA, PDGFB, PDGFD, CSF1, KITLG, FLT3LG, VEGFA, VEGFB, PGF, VEGFD, VEGFC, HGF, ANGPT1, ANGPT2, ANGPT4, EFNA5, EFNA4, EFNA3, EFNA1, EFNA2, GDNF, NRTN, ARTN, PSPN, 112912529 [PDGFC_D]) -> EGFR group (EGFR, ERBB2, ERBB3, ERBB4, FGFR1, FGFR2, FGFR3, FGFR4, NGFR, NTRK1, NTRK2, INSR, IGF1R, PDGFRA, PDGFRB, CSF1R, KIT, FLT3, FLT1, FLT4, KDR, MET, TEK, EPHA2, RET)
- EGFR group -> GRB2; IRS1
- GRB2 -> SOS2/SOS1
- SOS2/SOS1 -> HRAS/KRAS/NRAS
- HRAS/KRAS/NRAS -> RAF1; PIK3CD group (PIK3CD, PIK3CA, PIK3CB, PIK3R2, PIK3R3, PIK3R1)
- RAF1 -> MAP2K2 (phosphorylation)
- MAP2K2 -> MAPK1/MAPK3 (phosphorylation)
- PIK3CD group -> Phosphatidylinositol-3,4,5-trisphosphate
- Phosphatidylinositol-3,4,5-trisphosphate -> PDPK1; AKT3/AKT2/AKT1
- PDPK1 -> RPS6KB1/RPS6KB2; PRKCA; PKN1/PKN2/PKN3; SGK1/SGK2/SGK3; AKT3/AKT2/AKT1 (phosphorylation)
- AKT3/AKT2/AKT1 -> NOS3; CREB1 group (CREB1, ATF2, ATF4, CREB3L2, CREB3L4, CREB3L1, CREB3, CREB3L3, CREB5, ATF6B); IKBKG/CHUK/IKBKB; MDM2 (phosphorylation)
- AKT3/AKT2/AKT1 -| RAF1; GSK3B; CDKN1A; CDKN1B; FOXO3; BAD; CASP9; the complex of TSC2 + TSC1; NR4A1 (phosphorylation)
- AKT3/AKT2/AKT1 is linked to BRCA1 (relation type not given)
- GSK3B -| GYS2/GYS1; MYC; CCND1 (phosphorylation)
- CDKN1B -| the complex of CDK2/CDK4/CDK6 + CCND1 group (CCND1, CCND2, CCND3, CCNE1, CCNE2)
- CDKN1A -| the complex of CDK2/CDK4/CDK6 + CCND1 group
- BAD -| BCL2L1; BCL2
- FOXO3 => CDKN1B; RBL2; PCK2/PCK1; G6PC3/G6PC1/G6PC2; FASLG; BCL2L11
- NR4A1 -| RXRA; BCL2
- IKBKG/CHUK/IKBKB -> NFKB1/RELA (indirect effect)
- NFKB1/RELA => BCL2L1; MYB
- CREB1 group => BCL2; MCL1
- MDM2 -| TP53
- IRS1 -> PIK3CD group
- TLR2/TLR4 -> RAC1
- RAC1 -> PIK3CD group
- PPP2CB group (PPP2CB, PPP2CA, PPP2R1B, PPP2R1A, PPP2R2C, PPP2R2A, PPP2R2D, PPP2R2B, PPP2R3B, PPP2R3A, PPP2R3C, PPP2R5D, PPP2R5E, PPP2R5A, PPP2R5B, PPP2R5C) -| AKT3/AKT2/AKT1 (dephosphorylation)
- PRL group (PRL, OSM, IL2, IL6, IL4, IL7, IFNB1, EPO, CSF3, 112920600 [GH], 112911635 [IFNA], 112911642 [IFNA], 112911646 [IFNA], 112911647 [IFNA], 112911648 [IFNA], 112911649 [IFNA], 112921941 [IFNA], 112921942 [IFNA], 112921945 [IFNA]) -> the complex of GHR group (GHR, PRLR, OSMR, IL2RA, IL2RB, IL2RG, IL3RA, IL6R, IL4R, IL7R, IFNAR1, IFNAR2, EPOR, CSF3R) + JAK1/JAK2/JAK3
- 112912798 [IGH] --- SYK
- SYK -> CD19 (phosphorylation)
- the complex of CD19 + PIK3AP1 -> PIK3CD group
- JAK1/JAK2/JAK3 -> PIK3CD group
- THEM4 -| AKT3/AKT2/AKT1
- VWF group (VWF, THBS1, COMP, THBS3, THBS4, THBS2, LAMC1, LAMB1, LAMA1, LAMA2, FN1, COL1A1, COL1A2, COL2A1, COL4A3, COL4A4, COL4A2, COL4A1, COL4A5, COL4A6, COL6A3, COL6A1, COL6A2, COL6A5, COL6A6, COL9A2, COL9A1, COL9A3, LAMA3, LAMA5, LAMA4, LAMB2, LAMB3, LAMB4, LAMC2, LAMC3, CHAD, RELN, SPP1, VTN, TNXB, TNN, TNR, TNC, IBSP, 112932544 [COL6A]) -> the complex of ITGA2B group (ITGA2B, ITGA1, ITGA2, ITGA3, ITGA4, ITGA5, ITGA6, ITGAV, ITGA7, ITGA8, ITGA9, ITGA10, ITGA11) + ITGB1 group (ITGB1, ITGB3, ITGB4, ITGB5, ITGB6, ITGB7, ITGB8) + PTK2
- PTK2 -> PIK3CD group
- MAGI1/MAGI2 -> PTEN
- PTEN -| Phosphatidylinositol-3,4,5-trisphosphate (dephosphorylation)
- the complex of HSP90AB1/HSP90AA1/HSP90B1 + CDC37 -> AKT3/AKT2/AKT1
- CRTC2 -> AKT3/AKT2/AKT1 (phosphorylation)
- PHLPP1/PHLPP2 -| AKT3/AKT2/AKT1 (dephosphorylation)
- TCL1A/TCL1B/MTCP1 -> AKT3/AKT2/AKT1
- YWHAZ group (YWHAZ, YWHAB, YWHAQ, YWHAE, YWHAH, YWHAG) -| FOXO3; BAD
- the complex of GNB1 group (GNB1, GNB2, GNB3, GNB4, GNB5, GNG2, GNG3, GNG4, GNG5, GNG7, GNG8, GNG10, GNG14, GNG12, GNG13, GNGT1, GNGT2) + F2R group (F2R, CHRM1, CHRM2, LPAR1, LPAR2, LPAR3, LPAR4, LPAR5, LPAR6) -> PIK3CG/PIK3R6/PIK3R5
- PIK3CG/PIK3R6/PIK3R5 -> Phosphatidylinositol-3,4,5-trisphosphate

Genes
- GYS2 (112917536): glycogen [starch] synthase, liver [K00693; EC 2.4.1.11]
- GYS1 (112931234): glycogen [starch] synthase, muscle [K00693; EC 2.4.1.11]
- PIK3CD (112924665): phosphatidylinositol 4,5-bisphosphate 3-kinase catalytic subunit delta isoform [K00922; EC 2.7.1.153]
- PIK3CA (112926217): phosphatidylinositol 4,5-bisphosphate 3-kinase catalytic subunit alpha isoform [K00922; EC 2.7.1.153]
- PIK3CB (112934961): phosphatidylinositol 4,5-bisphosphate 3-kinase catalytic subunit beta isoform [K00922; EC 2.7.1.153]
- G6PC3 (112910664): glucose-6-phosphatase 3 [K01084; EC 3.1.3.9]
- G6PC1 (112910824): glucose-6-phosphatase [K01084; EC 3.1.3.9]
- G6PC2 (112916524): glucose-6-phosphatase 2 [K01084; EC 3.1.3.9]
- PTEN (112931976): phosphatidylinositol 3,4,5-trisphosphate 3-phosphatase and dual-specificity protein phosphatase PTEN isoform X1 [K01110; EC 3.1.3.16, 3.1.3.48, 3.1.3.67]
- PCK2 (112926529): phosphoenolpyruvate carboxykinase [GTP], mitochondrial [K01596; EC 4.1.1.32]
- PCK1 (112932263): phosphoenolpyruvate carboxykinase, cytosolic [GTP] [K01596; EC 4.1.1.32]
- CDK4 (112922331): cyclin-dependent kinase 4 [K02089; EC 2.7.11.22]
- CDK6 (112923889): cyclin-dependent kinase 6 [K02091; EC 2.7.11.22]
- BAD (112924315): bcl2-associated agonist of cell death [K02158]
- BCL2 (112919203): apoptosis regulator Bcl-2 [K02161]
- CDK2 (112922404): cyclin-dependent kinase 2 isoform X1 [K02206; EC 2.7.11.22]
- MCL1 (112907657): myeloid leukemia cell differntiation protein MCL-1 [K02539]
- NFKB1 (112908352): nuclear factor NF-kappa-B p105 subunit isoform X1 [K02580]
- NGF (112916832): beta-nerve growth factor [K02582]
- NGFR (112918130): tumor necrosis factor receptor superfamily member 16 [K02583]
- PIK3R2 (112913170): phosphatidylinositol 3-kinase regulatory subunit beta [K02649]
- PIK3R3 (112914774): phosphatidylinositol 3-kinase regulatory subunit gamma isoform X1 [K02649]
- PIK3R1 (112935820): phosphatidylinositol 3-kinase regulatory subunit alpha isoform X1 [K02649]
- PRKCA (112920728): protein kinase C alpha type [K02677; EC 2.7.11.13]
- HRAS (112914428): GTPase HRas isoform X1 [K02833]
- RPS6 (112922008): 40S ribosomal protein S6 [K02991]
- 112925882: LOW QUALITY PROTEIN: 40S ribosomal protein S6-like [K02991]
- GSK3B (112913469): glycogen synthase kinase-3 beta isoform X1 [K03083; EC 2.7.11.26]
- SOS2 (112921310): son of sevenless homolog 2 [K03099]
- SOS1 (112935267): son of sevenless homolog 1 isoform X1 [K03099]
- NTRK1 (112918800): high affinity nerve growth factor receptor [K03176; EC 2.7.10.1]
- EIF4B (112921163): translation initiation factor 4B [K03258]
- 112916519: eukaryotic translation initiation factor 4E type 2 [K03259]
- EIF4E2 (112925497): eukaryotic translation initiation factor 4E type 2 isoform X1 [K03259]
- EIF4E1B (112927950): eukaryotic translation initiation factor 4E type 1B [K03259]
- 112928517: eukaryotic translation initiation factor 4E type 2-like isoform X1 [K03259]
- EIF4E (112932657): eukaryotic translation initiation factor 4E isoform X1 [K03259]
- PPP2R1B (112925972): serine/threonine-protein phosphatase 2A 65 kDa regulatory subunit A beta isoform isoform X1 [K03456]
- PPP2R1A (112931417): serine/threonine-protein phosphatase 2A 65 kDa regulatory subunit A alpha isoform [K03456]
- VWF (112917517): von Willebrand factor [K03900]
- F2R (112919743): proteinase-activated receptor 1 [K03914]
- HSP90AB1 (112914033): LOW QUALITY PROTEIN: heat shock protein HSP 90-beta [K04079]
- HSP90AA1 (112930276): heat shock protein HSP 90-alpha [K04079]
- CHRM1 (112924347): muscarinic acetylcholine receptor M1 [K04129]
- CHRM2 (112908890): muscarinic acetylcholine receptor M2 [K04130]
- LPAR6 (112933949): lysophosphatidic acid receptor 6 [K04273]
- LPAR4 (112909196): lysophosphatidic acid receptor 4 [K04275]
- LPAR1 (112923052): lysophosphatidic acid receptor 1 [K04289]
- LPAR2 (112912747): lysophosphatidic acid receptor 2 isoform X1 [K04291]
- LPAR3 (112924485): lysophosphatidic acid receptor 3 [K04294]
- GNG14 (112908054): putative guanine nucleotide-binding protein G(I)/G(S)/G(O) subunit gamma-14 [K04347]
- GNG12 (112910524): guanine nucleotide-binding protein G(I)/G(S)/G(O) subunit gamma-12 [K04347]
- PPP2R2C (112920859): protein phosphatase 2, regulatory subunit B, gamma isoform X1 [K04354]
- PPP2R2A (112926797): serine/threonine-protein phosphatase 2A 55 kDa regulatory subunit B alpha isoform isoform X1 [K04354]
- PPP2R2D (112928797): serine/threonine-protein phosphatase 2A 55 kDa regulatory subunit B delta isoform isoform X1 [K04354]
- PPP2R2B (112934990): serine/threonine-protein phosphatase 2A 55 kDa regulatory subunit B beta isoform isoform X1 [K04354]
- BDNF (112935019): brain-derived neurotrophic factor [K04355]
- NTF3 (112917366): neurotrophin 3 [K04356]
- EGF (112934223): pro-epidermal growth factor isoform X1 [K04357]
- FGF20 (112908925): fibroblast growth factor 20 [K04358]
- FGF16 (112909183): fibroblast growth factor 16 [K04358]
- FGF8 (112913369): fibroblast growth factor 8 [K04358]
- FGF6 (112917377): fibroblast growth factor 6 [K04358]
- FGF9 (112918609): fibroblast growth factor 9 [K04358]
- FGF5 (112919573): fibroblast growth factor 5 [K04358]
- FGF7 (112920051): fibroblast growth factor 7 [K04358]
- FGF3 (112924012): fibroblast growth factor 3 [K04358]
- FGF4 (112924013): fibroblast growth factor 4 [K04358]
- FGF17 (112926828): fibroblast growth factor 17 isoform X1 [K04358]
- FGF18 (112928529): fibroblast growth factor 18 [K04358]
- FGF10 (112933766): fibroblast growth factor 10 [K04358]
- PDGFA (112929281): platelet-derived growth factor subunit A [K04359]
- NTRK2 (112908664): BDNF/NT-3 growth factors receptor isoform X1 [K04360; EC 2.7.10.1]
- EGFR (112925820): epidermal growth factor receptor [K04361; EC 2.7.10.1]
- FGFR1 (112916136): fibroblast growth factor receptor 1 isoform X1 [K04362; EC 2.7.10.1]
- PDGFRA (112933353): platelet-derived growth factor receptor alpha isoform X1 [K04363; EC 2.7.10.1]
- GRB2 (112920790): growth factor receptor-bound protein 2 [K04364]
- RAF1 (112933694): RAF proto-oncogene serine/threonine-protein kinase isoform X1 [K04366; EC 2.7.11.1]
- MAP2K2 (112935545): dual specificity mitogen-activated protein kinase kinase 2 [K04369; EC 2.7.12.2]
- MAPK1 (112907501): mitogen-activated protein kinase 1 [K04371; EC 2.7.11.24]
- MAPK3 (112929340): mitogen-activated protein kinase 3 [K04371; EC 2.7.11.24]
- ATF4 (112934037): cyclic AMP-dependent transcription factor ATF-4 [K04374]
- MYC (112915979): myc proto-oncogene protein [K04377]
- PPP2CB (112916103): serine/threonine-protein phosphatase 2A catalytic subunit beta isoform [K04382; EC 3.1.3.16]
- PPP2CA (112917055): serine/threonine-protein phosphatase 2A catalytic subunit alpha isoform [K04382; EC 3.1.3.16]
- FASLG (112921762): tumor necrosis factor ligand superfamily member 6 [K04389]
- RAC1 (112910012): ras-related C3 botulinum toxin substrate 1 [K04392]
- CASP9 (112929772): caspase-9 isoform X1 [K04399; EC 3.4.22.62]
- JAK2 (112922148): tyrosine-protein kinase JAK2 isoform X1 [K04447; EC 2.7.10.2]
- ATF2 (112916383): cyclic AMP-dependent transcription factor ATF-2 isoform X1 [K04450]
- TP53 (112924853): cellular tumor antigen p53 [K04451]
- AKT3 (112923528): RAC-gamma serine/threonine-protein kinase isoform X1 [K04456; EC 2.7.11.1]
- AKT2 (112928376): RAC-beta serine/threonine-protein kinase [K04456; EC 2.7.11.1]
- AKT1 (112930303): RAC-alpha serine/threonine-protein kinase isoform X1 [K04456; EC 2.7.11.1]
- NR4A1 (112921157): nuclear receptor subfamily 4 group A member 1 [K04465]
- CHUK (112914804): inhibitor of nuclear factor kappa-B kinase subunit alpha isoform X1 [K04467; EC 2.7.11.10]
- CCND1 (112924157): G1/S-specific cyclin-D1 [K04503]
- INS (112924140): insulin [K04526]
- INSR (112909702): insulin receptor [K04527; EC 2.7.10.1]
- GNB1 (112926168): guanine nucleotide-binding protein G(I)/G(S)/G(T) subunit beta-1 [K04536]
- GNB2 (112935784): guanine nucleotide-binding protein G(I)/G(S)/G(T) subunit beta-2 [K04537]
- GNB4 (112926221): guanine nucleotide-binding protein subunit beta-4 [K04538]
- GNB5 (112917058): guanine nucleotide-binding protein subunit beta-5 [K04539]
- GNG3 (112924362): guanine nucleotide-binding protein G(I)/G(S)/G(O) subunit gamma-3 [K04540]
- GNG4 (112927368): guanine nucleotide-binding protein G(I)/G(S)/G(O) subunit gamma-4 [K04541]
- GNG5 (112924480): guanine nucleotide-binding protein G(I)/G(S)/G(O) subunit gamma-5 [K04542]
- GNG7 (112935630): guanine nucleotide-binding protein G(I)/G(S)/G(O) subunit gamma-7 [K04543]
- GNG8 (112931311): guanine nucleotide-binding protein G(I)/G(S)/G(O) subunit gamma-8 [K04544]
- GNG10 (112915336): guanine nucleotide-binding protein G(I)/G(S)/G(O) subunit gamma-10 [K04545]
- GNG13 (112909060): guanine nucleotide-binding protein G(I)/G(S)/G(O) subunit gamma-13 [K04547]
- GNGT1 (112923836): guanine nucleotide-binding protein G(T) subunit gamma-T1 [K04548]
- GNGT2 (112917839): guanine nucleotide-binding protein G(I)/G(S)/G(O) subunit gamma-T2 [K04549]
- BCL2L1 (112909902): bcl-2-like protein 1 [K04570]
- COMP (112913266): cartilage oligomeric matrix protein [K04659]
- THBS3 (112918914): thrombospondin-3 [K04659]
- THBS4 (112919585): thrombospondin-4 [K04659]
- THBS2 (112922696): thrombospondin-2 [K04659]
- RPS6KB1 (112917940): ribosomal protein S6 kinase beta-1 isoform X1 [K04688; EC 2.7.11.1]
- RPS6KB2 (112924182): ribosomal protein S6 kinase beta-2 isoform X1 [K04688; EC 2.7.11.1]
- RELA (112924254): transcription factor p65 isoform X1 [K04735]
- IL3RA (112908954): interleukin-3 receptor subunit alpha [K04737]
- IL6R (112918888): interleukin-6 receptor subunit alpha [K05055]
- OSMR (112933532): oncostatin M receptor [K05057]
- CSF3R (112914671): granulocyte colony-stimulating factor receptor [K05061]
- IL2RA (112933655): interleukin-2 receptor subunit alpha [K05068]
- IL2RB (112929101): interleukin-2 receptor subunit beta [K05069]
- IL2RG (112907637): cytokine receptor common subunit gamma [K05070]
- IL4R (112929179): interleukin-4 receptor subunit alpha isoform X1 [K05071]
- IL7R (112933551): interleukin-7 receptor subunit alpha [K05072]
- EPOR (112908152): erythropoietin receptor [K05079]
- GHR (112933508): growth hormone receptor [K05080]
- PRLR (112908600): prolactin receptor [K05081]
- ERBB2 (112917778): receptor tyrosine-protein kinase erbB-2 isoform X1 [K05083; EC 2.7.10.1]
- ERBB3 (112922396): receptor tyrosine-protein kinase erbB-3 [K05084; EC 2.7.10.1]
- ERBB4 (112922459): receptor tyrosine-protein kinase erbB-4 [K05085; EC 2.7.10.1]
- IGF1R (112922150): insulin-like growth factor 1 receptor [K05087; EC 2.7.10.1]
- PDGFRB (112927357): platelet-derived growth factor receptor beta isoform X1 [K05089; EC 2.7.10.1]
- CSF1R (112927384): macrophage colony-stimulating factor 1 receptor isoform X1 [K05090; EC 2.7.10.1]
- KIT (112912596): mast/stem cell growth factor receptor Kit [K05091; EC 2.7.10.1]
- KIT (112933391): mast/stem cell growth factor receptor Kit [K05091; EC 2.7.10.1]
- FLT3 (112918638): receptor-type tyrosine-protein kinase FLT3 [K05092; EC 2.7.10.1]
- FGFR2 (112916723): fibroblast growth factor receptor 2 isoform X1 [K05093; EC 2.7.10.1]
- FGFR3 (112922612): fibroblast growth factor receptor 3 [K05094; EC 2.7.10.1]
- FGFR4 (112925658): fibroblast growth factor receptor 4 isoform X1 [K05095; EC 2.7.10.1]
- FLT1 (112918641): vascular endothelial growth factor receptor 1 [K05096; EC 2.7.10.1]
- FLT4 (112911875): vascular endothelial growth factor receptor 3 [K05097; EC 2.7.10.1]
- KDR (112923722): vascular endothelial growth factor receptor 2 [K05098; EC 2.7.10.1]
- MET (112929871): hepatocyte growth factor receptor isoform X1 [K05099; EC 2.7.10.1]
- EPHA2 (112929784): ephrin type-A receptor 2 [K05103; EC 2.7.10.1]
- TEK (112927571): angiopoietin-1 receptor isoform X1 [K05121; EC 2.7.10.1]
- RET (112913604): proto-oncogene tyrosine-protein kinase receptor Ret [K05126; EC 2.7.10.1]
- IFNAR1 (112909256): interferon alpha/beta receptor 1 [K05130]
- IFNAR2 (112909270): interferon alpha/beta receptor 2 isoform X1 [K05131]
- IL6 (112915865): interleukin-6 [K05405]
- 112911635: interferon alpha-1/2-like [K05414]
- 112911642: interferon alpha-3-like [K05414]
- 112911646: interferon alpha-1/2 [K05414]
- 112911647: interferon alpha-1/2-like [K05414]
- 112911648: interferon alpha-1/2 [K05414]
- 112911649: interferon alpha-1/2-like [K05414]
- 112921941: interferon alpha-1/2-like [K05414]
- 112921942: interferon alpha-1/2-like [K05414]
- 112921945: interferon alpha-2-like [K05414]
- IFNB1 (112921940): interferon beta [K05415]
- OSM (112909849): oncostatin M [K05418]
- CSF3 (112918043): granulocyte colony-stimulating factor [K05423]
- IL2 (112933619): interleukin-2 [K05429]
- IL4 (112917033): interleukin 4 [K05430]
- IL7 (112930472): interleukin 7 [K05431]
- EPO (112935664): erythropoietin [K05437]
- 112920600: somatotropin [K05438]
- PRL (112920503): prolactin [K05439]
- VEGFA (112914029): vascular endothelial growth factor A [K05448]
- VEGFD (112910539): vascular endothelial growth factor D [K05449]
- VEGFC (112932844): vascular endothelial growth factor C [K05449]
- 112912529: platelet-derived growth factor C [K05450]
- PDGFD (112925942): platelet-derived growth factor D isoform X1 [K05450]
- GDNF (112933550): glial cell derived neurotrophic factor [K05452]
- CSF1 (112918277): macrophage colony-stimulating factor 1 isoform X1 [K05453]
- FLT3LG (112931398): fms-related tyrosine kinase 3 ligand [K05454]
- IGF1 (112930717): insulin-like growth factor I isoform X1 [K05459]
- HGF (112925397): hepatocyte growth factor isoform X1 [K05460]
- KITLG (112914895): kit ligand isoform X1 [K05461]
- EFNA5 (112915451): ephrin-A5 [K05462]
- EFNA4 (112918907): ephrin-A4 [K05462]
- EFNA3 (112918908): ephrin-A3 isoform X1 [K05462]
- EFNA1 (112918909): ephrin-A1 isoform X1 [K05462]
- EFNA2 (112935519): ephrin-A2 [K05462]
- ANGPT1 (112917013): angiopoietin-1 isoform X1 [K05465]
- ANGPT2 (112934484): angiopoietin-2 [K05466]
- ANGPT4 (112909898): angiopoietin-4 [K05467]
- MAGI2 (112925358): membrane-associated guanylate kinase, WW and PDZ domain-containing protein 2 [K05629]
- MAGI1 (112909211): membrane-associated guanylate kinase, WW and PDZ domain-containing protein 1 isoform X1 [K05631]
- LAMC1 (112921712): laminin subunit gamma-1 [K05635]
- LAMB1 (112908586): laminin subunit beta-1 [K05636]
- LAMA1 (112925240): laminin subunit alpha-1 [K05637]
- LAMA2 (112930944): laminin subunit alpha-2 [K05637]
- FN1 (112922455): fibronectin [K05717]
- ITGB1 (112921568): integrin beta-1 [K05719]
- PTK2 (112909230): focal adhesion kinase 1 isoform X1 [K05725; EC 2.7.10.2]
- SYK (112908642): tyrosine-protein kinase SYK isoform X1 [K05855; EC 2.7.10.2]
- CREB1 (112922611): cyclic AMP-responsive element-binding protein 1 isoform X1 [K05870]
- PKN1 (112908072): serine/threonine-protein kinase N1 isoform X1 [K06071; EC 2.7.11.13]
- COL1A1 (112917855): collagen alpha-1(I) chain [K06236]
- COL1A2 (112923896): collagen alpha-2(I) chain [K06236]
- COL4A3 (112925468): collagen alpha-3(IV) chain [K06237]
- COL4A4 (112925530): collagen alpha-4(IV) chain isoform X1 [K06237]
- COL4A2 (112927466): collagen alpha-2(IV) chain [K06237]
- COL4A1 (112927467): collagen alpha-1(IV) chain [K06237]
- COL4A5 (112932053): collagen alpha-5(IV) chain isoform X1 [K06237]
- COL4A6 (112932054): collagen alpha-6(IV) chain isoform X1 [K06237]
- COL6A3 (112908780): collagen alpha-3(VI) chain isoform X1 [K06238]
- COL6A1 (112909516): collagen alpha-1(VI) chain [K06238]
- COL6A2 (112909551): collagen alpha-2(VI) chain [K06238]
- COL6A5 (112932527): collagen alpha-5(VI) chain [K06238]
- COL6A6 (112932531): collagen alpha-6(VI) chain [K06238]
- 112932544: collagen alpha-4(VI) chain-like [K06238]
- LAMA3 (112925720): laminin subunit alpha-3 [K06240]
- LAMA5 (112932206): laminin subunit alpha-5 [K06240]
- LAMA4 (112925190): laminin subunit alpha-4 [K06241]
- LAMB2 (112911607): laminin subunit beta-2 isoform X1 [K06243]
- LAMB3 (112907138): laminin subunit beta-3 isoform X1 [K06244]
- LAMB4 (112908567): laminin subunit beta-4 [K06245]
- LAMC2 (112921807): laminin subunit gamma-2 isoform X1 [K06246]
- LAMC3 (112927828): laminin subunit gamma-3 [K06247]
- CHAD (112917862): chondroadherin [K06248]
- RELN (112925377): LOW QUALITY PROTEIN: reelin [K06249; EC 3.4.21.-]
- SPP1 (112919662): osteopontin isoform X1 [K06250]
- VTN (112933126): vitronectin [K06251]
- TNXB (112913632): tenascin-X isoform X1 [K06252]
- TNN (112921730): tenascin-N [K06252]
- TNR (112921850): tenascin-R [K06252]
- TNC (112923095): tenascin isoform X1 [K06252]
- IBSP (112919611): bone sialoprotein 2 [K06253]
- PDPK1 (112909152): 3-phosphoinositide-dependent protein kinase 1 isoform X1 [K06276; EC 2.7.11.1]
- CD19 (112929188): B-lymphocyte antigen CD19 [K06465]
- ITGA2B (112910659): integrin alpha-IIb [K06476]
- ITGA1 (112933765): integrin alpha-1 [K06480]
- ITGA2 (112933797): integrin alpha-2 [K06481]
- ITGA3 (112917850): integrin alpha-3 [K06482]
- ITGA4 (112934860): integrin alpha-4 [K06483]
- ITGA5 (112911311): integrin alpha-5 [K06484]
- ITGA6 (112916402): integrin alpha-6 isoform X1 [K06485]
- ITGAV (112931084): integrin alpha-V [K06487]
- ITGB3 (112920636): integrin beta-3 [K06493]
- ITGB4 (112920800): integrin beta-4 isoform X1 [K06525]
- ITGA7 (112922416): integrin alpha-7 isoform X1 [K06583]
- ITGA8 (112933056): integrin alpha-8 [K06584]
- ITGA9 (112921662): integrin alpha-9 [K06585]
- ITGA10 (112907711): integrin alpha-10 isoform X1 [K06586]
- ITGA11 (112931099): integrin alpha-11 [K06587]
- ITGB5 (112913510): integrin beta-5 [K06588]
- ITGB6 (112916473): integrin beta-6 isoform X1 [K06589]
- ITGB7 (112921264): integrin beta-7 [K06590]
- ITGB8 (112915730): integrin beta-8 isoform X1 [K06591]
- CDKN1B (112917274): cyclin-dependent kinase inhibitor 1B [K06624]
- CDKN1A (112913942): cyclin-dependent kinase inhibitor 1 [K06625]
- CCNE1 (112928464): G1/S-specific cyclin-E1 [K06626]
- CCNE2 (112931227): G1/S-specific cyclin-E2 isoform X1 [K06626]
- YWHAE (112933041): 14-3-3 protein epsilon isoform X1 [K06630]
- MDM2 (112922285): E3 ubiquitin-protein ligase Mdm2 [K06643; EC 2.3.2.27]
- 112912798: Ig heavy chain Mem5-like [K06856]
- PRKAA2 (112926098): 5'-AMP-activated protein kinase catalytic subunit alpha-2 isoform X1 [K07198; EC 2.7.11.31]
- PRKAA1 (112933502): 5'-AMP-activated protein kinase catalytic subunit alpha-1 isoform X1 [K07198; EC 2.7.11.31]
- MTOR (112929738): serine/threonine-protein kinase mTOR [K07203; EC 2.7.11.1]
- RPTOR (112920880): regulatory-associated protein of mTOR isoform X1 [K07204]
- EIF4EBP1 (112916127): eukaryotic translation initiation factor 4E-binding protein 1 [K07205]
- TSC1 (112928006): hamartin isoform X1 [K07206]
- TSC2 (112909041): tuberin isoform X1 [K07207]
- RHEB (112916202): GTP-binding protein Rheb [K07208]
- IKBKB (112916156): inhibitor of nuclear factor kappa-B kinase subunit beta isoform X1 [K07209; EC 2.7.11.10]
- IKBKG (112911512): NF-kappa-B essential modulator isoform X1 [K07210]
- STK11 (112935466): serine/threonine-protein kinase STK11 isoform X1 [K07298; EC 2.7.11.1]
- GNB3 (112917330): guanine nucleotide-binding protein G(I)/G(S)/G(T) subunit beta-3 isoform X1 [K07825]
- GNG2 (112921436): guanine nucleotide-binding protein G(I)/G(S)/G(O) subunit gamma-2 [K07826]
- KRAS (112917213): GTPase KRas isoform X1 [K07827]
- NRAS (112916766): GTPase NRas [K07828]
- COL9A2 (112908232): LOW QUALITY PROTEIN: collagen alpha-2(IX) chain [K08131]
- COL9A1 (112914112): collagen alpha-1(IX) chain [K08131]
- COL9A3 (112932157): collagen alpha-3(IX) chain isoform X1 [K08131]
- MLST8 (112908983): target of rapamycin complex subunit LST8 isoform X1 [K08266]
- DDIT4 (112924145): DNA-damage-inducible transcript 4 [K08270]
- LPAR5 (112917350): lysophosphatidic acid receptor 5 [K08390]
- RXRA (112906873): retinoic acid receptor RXR-alpha isoform X1 [K08524]
- CREB5 (112915694): cyclic AMP-responsive element-binding protein 5 [K09047]
- CREB3L2 (112908881): cyclic AMP-responsive element-binding protein 3-like protein 2 [K09048]
- CREB3L4 (112918871): cyclic AMP-responsive element-binding protein 3-like protein 4 isoform X1 [K09048]
- CREB3L1 (112924095): cyclic AMP-responsive element-binding protein 3-like protein 1 [K09048]
- CREB3 (112930843): cyclic AMP-responsive element-binding protein 3 isoform X1 [K09048]
- CREB3L3 (112935546): cyclic AMP-responsive element-binding protein 3-like protein 3 [K09048]
- ATF6B (112913633): cyclic AMP-dependent transcription factor ATF-6 beta isoform X1 [K09049]
- FOXO3 (112925120): forkhead box protein O3 [K09408]
- MYB (112919385): transcriptional activator Myb [K09420]
- HSP90B1 (112930659): endoplasmin [K09487]
- CDC37 (112908042): hsp90 co-chaperone Cdc37 [K09554]
- AREG (112909235): amphiregulin [K09782]
- EREG (112909245): epiregulin [K09784]
- CCND2 (112917379): G1/S-specific cyclin-D2 [K10151]
- CCND3 (112913983): G1/S-specific cyclin-D3 isoform X1 [K10152]
- TLR2 (112933419): toll-like receptor 2 [K10159]
- TLR4 (112923099): toll-like receptor 4 isoform X1 [K10160]
- TCL1A (112907361): T-cell leukemia/lymphoma 1A [K10167]
- BRCA1 (112910801): breast cancer type 1 susceptibility protein [K10605; EC 2.3.2.27]
- JAK1 (112907887): tyrosine-protein kinase JAK1 [K11217; EC 2.7.10.2]
- JAK3 (112913173): LOW QUALITY PROTEIN: tyrosine-protein kinase JAK3 [K11218; EC 2.7.10.2]
- PPP2R3B (112908961): serine/threonine-protein phosphatase 2A regulatory subunit B'' subunit beta isoform X1 [K11583]
- PPP2R3A (112932510): serine/threonine-protein phosphatase 2A regulatory subunit B'' subunit alpha [K11583]
- PPP2R3C (112935323): serine/threonine-protein phosphatase 2A regulatory subunit B'' subunit gamma isoform X1 [K11583]
- PPP2R5D (112913999): serine/threonine-protein phosphatase 2A 56 kDa regulatory subunit delta isoform [K11584]
- PPP2R5E (112921351): serine/threonine-protein phosphatase 2A 56 kDa regulatory subunit epsilon isoform isoform X1 [K11584]
- PPP2R5A (112921765): serine/threonine-protein phosphatase 2A 56 kDa regulatory subunit alpha isoform [K11584]
- PPP2R5B (112924290): serine/threonine-protein phosphatase 2A 56 kDa regulatory subunit beta isoform isoform X1 [K11584]
- PPP2R5C (112930274): serine/threonine-protein phosphatase 2A 56 kDa regulatory subunit gamma isoform isoform X1 [K11584]
- PIK3AP1 (112935126): phosphoinositide 3-kinase adapter protein 1 [K12230]
- NTF4 (112931438): neurotrophin 4 [K12457]
- NOS3 (112916218): nitric oxide synthase, endothelial isoform X1 [K13242; EC 1.14.13.39]
- SGK1 (112919455): serine/threonine-protein kinase Sgk1 isoform X1 [K13302; EC 2.7.11.1]
- SGK2 (112920093): serine/threonine-protein kinase Sgk2 isoform X1 [K13303; EC 2.7.11.1]
- SGK3 (112929873): serine/threonine-protein kinase Sgk3 [K13304; EC 2.7.11.1]
- IGF2 (112924139): insulin-like growth factor II isoform X1 [K13769]
- IRS1 (112925532): insulin receptor substrate 1 [K16172]
- YWHAZ (112916971): 14-3-3 protein zeta/delta [K16197]
- YWHAB (112920076): 14-3-3 protein beta/alpha [K16197]
- YWHAQ (112927727): 14-3-3 protein theta [K16197]
- YWHAH (112909830): 14-3-3 protein eta [K16198]
- YWHAG (112935798): 14-3-3 protein gamma [K16198]
- RBL2 (112929613): retinoblastoma-like protein 2 isoform X1 [K16332]
- CRTC2 (112918870): CREB-regulated transcription coactivator 2 [K16333]
- THEM4 (112907787): acyl-coenzyme A thioesterase THEM4 [K16339; EC 3.1.2.2]
- PHLPP1 (112919202): PH domain leucine-rich repeat-containing protein phosphatase 1 [K16340; EC 3.1.3.16]
- PHLPP2 (112929492): PH domain leucine-rich repeat-containing protein phosphatase 2 [K16340; EC 3.1.3.16]
- BCL2L11 (112916634): Bcl-2-like protein 11 [K16341]
- TCL1B (112907360): T-cell leukemia/lymphoma 1B [K16836]
- MTCP1 (112918017): mature T-cell proliferation-1 type B1 [K16837]
- THBS1 (112919933): thrombospondin-1 [K16857]
- VEGFB (112924316): vascular endothelial growth factor B isoform X1 [K16858]
- PGF (112927283): placenta growth factor isoform X1 [K16859]
- PDGFB (112933988): platelet-derived growth factor subunit B isoform X1 [K17386]
- FGF1 (112934748): fibroblast growth factor 1 isoform X1 [K18496]
- FGF2 (112933647): fibroblast growth factor 2 [K18497]
- COL2A1 (112921081): collagen alpha-1(II) chain [K19719]
- PIK3CG (112908560): phosphatidylinositol 4,5-bisphosphate 3-kinase catalytic subunit gamma isoform [K21289; EC 2.7.1.153]
- PIK3R6 (112924887): phosphoinositide 3-kinase regulatory subunit 6 [K21290]
- PIK3R5 (112924888): phosphoinositide 3-kinase regulatory subunit 5 isoform X1 [K21290]
- FGF23 (112917521): fibroblast growth factor 23 [K22428]
- FGF21 (112931222): fibroblast growth factor 21 [K22429]
- FGF19 (112924014): fibroblast growth factor 19 [K22603]
- PKN2 (112924503): serine/threonine-protein kinase N2 isoform X1 [K23691; EC 2.7.11.13]
- PKN3 (112927948): serine/threonine-protein kinase N3 isoform X1 [K23692; EC 2.7.11.13]
- NRTN (112912755): neurturin [K25414]
- ARTN (112914970): artemin [K25415]
- PSPN (112911826): persephin [K25416]
